# RNA processing > RNA surveillance > non-canonical RNA decapping and decay

Organism: Saccharum spontaneum
Source: MapMan bin assignment (PLAZA 5.0)

RNA processing > RNA surveillance > non-canonical RNA decapping and decay > decapping nuclease (DXO1) (4):
- Sspon.07G0008650-1A
- Sspon.07G0008650-1T
- Sspon.07G0008650-2B
- Sspon.07G0008650-3D

RNA processing > RNA surveillance > non-canonical RNA decapping and decay > exoribonuclease (RAT1/XRN2) (2):
- Sspon.06G0009920-1A
- Sspon.06G0009920-2B

Identifier: 16.4.3
Parent bin: RNA processing > RNA surveillance
Child terms with annotated genes: RNA processing > RNA surveillance > non-canonical RNA decapping and decay > decapping nuclease (DXO1) (4); RNA processing > RNA surveillance > non-canonical RNA decapping and decay > exoribonuclease (RAT1/XRN2) (2)
